Organism: Homo sapiens

Components:
1. SCO2 (Cytochrome c oxidase assembly factor SCO2, UniProt O43819)
2. ZFYVE19 (Abscission/NoCut checkpoint regulator, UniProt Q96K21)
3. VPS4A (Vacuolar protein sorting-associated protein 4A, UniProt Q9UN37)

hu.MAP: huMAP3_05883.1
Evidence: machine learning method evidence used in automatic assertion (ECO:0008004)

Complex: Predicted complex SCO2-VPS4A-ZFYVE19
Complex Portal accession: CPX-13938